Organism: Eucalyptus grandis
Source: MapMan bin assignment (PLAZA 5.0)

Genes assigned to this bin (143):
LOC104453308, LOC104456966, Eucgr.H03334, Eucgr.H00350, LOC104414519, Eucgr.H03333, LOC104417314, Eucgr.G01634, Eucgr.I02810, LOC104453300, Eucgr.L01645, Eucgr.L01646, LOC104453650, Eucgr.G01632, LOC104414705, LOC104437090, LOC104430849, LOC104423989, Eucgr.B02685, LOC104450510, LOC104417306, LOC104453310, LOC104414704, LOC104444139, LOC104424883,
Eucgr.E00362, Eucgr.E03146, LOC104440491, LOC104430810, Eucgr.E04305, LOC104419711, Eucgr.K02256, Eucgr.A01394, Eucgr.H00354, LOC104416159, LOC104414701, Eucgr.K00949, LOC104422278, Eucgr.H03922, Eucgr.E02638, LOC104445601, Eucgr.L01321, Eucgr.E03341, LOC104441017, LOC104416158, LOC104425413, LOC104429542, LOC104414520, LOC104456937, LOC104441025,
Eucgr.E03210, Eucgr.H00356, LOC104416154, LOC120296110, LOC104445225, LOC104417307, LOC104414699, LOC104417313, Eucgr.H03086, LOC104433048, Eucgr.K02255, LOC104440294, LOC104453648, LOC104424878, LOC104451727, Eucgr.J02466, LOC104456234, LOC104447825, Eucgr.H02535, LOC104425414, LOC104456955, Eucgr.L01687, Eucgr.C03667, LOC104425823, LOC104427643,
Eucgr.E02635, LOC104429545, Eucgr.L01416, LOC104435499, LOC104453452, Eucgr.L03589, LOC104414703, Eucgr.C03932, Eucgr.E02637, Eucgr.G01930, LOC104449526, LOC104425817, Eucgr.C03939, LOC104424879, LOC104440915, LOC104422046, LOC104449528, LOC104415146, LOC104429544, LOC104457026, Eucgr.K00956, Eucgr.G00020, LOC104454457, LOC104433183, Eucgr.G01635,
LOC104453867, LOC104429043, LOC104446031, LOC104456977, LOC104417513, Eucgr.C03684, LOC104449527, Eucgr.A01880, Eucgr.E03877, Eucgr.E03339, Eucgr.A01875, LOC104452413, Eucgr.E00610, LOC104445297, LOC104424882, LOC104429247, Eucgr.H00349, LOC104427218, LOC104445600, LOC104453453, LOC104433184, LOC104415145, Eucgr.H03344, LOC104417751, LOC104445224,
LOC104435431, LOC104417309, LOC104452409, LOC104455565, LOC104441090, Eucgr.G03130, LOC104440482, LOC104429250, LOC104445226, Eucgr.H00348, LOC104422124, LOC104429802, LOC104427645, LOC104424880, Eucgr.D02001, LOC104440502, LOC104441081, Eucgr.I00584

MapMan bin: Enzyme classification > EC_2 transferases > EC_2.1 transferase transferring one-carbon group
Identifier: 50.2.1
Parent bin: Enzyme classification > EC_2 transferases
